One subsystem of Path2Models BMID000000141282, a genome-scale metabolic model of Neosartorya fischeri (strain ATCC 1020 / DSM 3700 / FGSC A1164 / NRRL 181): 7 reactions and 12 genes.
The model assigns no subsystems; reactions are grouped by the KEGG pathway of their KEGG reaction, so a group may be only a fragment of its pathway. Arrows are two-way because the pipeline did not curate directions.

1. L-tyrosine:2-oxoglutarate aminotransferase, EC 2.6.1.1, 2.6.1.5, 2.6.1.57, 2.6.1.9
   2-oxoglutarate + L-tyrosine zwitterion <=> 3-(4-hydroxyphenyl)pyruvate + L-glutamate  (intracellular)
   Genes: NFIA_088830 or NFIA_085130 or NFIA_105660 or NFIA_011330

2. L-Tyrosine:oxygen oxidoreductase (deaminating), EC 1.4.3.2
   H(+) + H2O + dioxygen + L-tyrosine zwitterion <=> H(+) + NH4(+) + 3-(4-hydroxyphenyl)pyruvate + hydrogen peroxide  (intracellular)
   Genes: NFIA_011330 or NFIA_085130 or NFIA_088830 or NFIA_105660

3. 4-(2-Aminoethyl)-1,2-benzenediol:oxygen oxidoreductase(deaminating)(flavin-containing), EC 1.4.3.21, 1.4.3.4, 1.4.3.6, 1.4.9.2
   H2O + dopamine + dioxygen <=> 3,4-dihydroxyphenylacetaldehyde + NH4(+) + hydrogen peroxide  (intracellular)
   Genes: NFIA_001270 or NFIA_012060 or NFIA_025150 or NFIA_040640 or NFIA_062690 or NFIA_079900

4. L-tyrosine carboxy-lyase (tyramine-forming), EC 4.1.1.25, 4.1.1.28
   H(+) + L-tyrosine zwitterion <=> CO(2) + tyramine  (intracellular)
   Genes: NFIA_003370

5. 3,4-Dihydroxy-L-phenylalanine carboxy-lyase, EC 4.1.1.25, 4.1.1.28
   H(+) + L-dopa zwitterion <=> CO(2) + dopamine  (intracellular)
   Genes: NFIA_003370

6. Monophenol,L-dopa:oxygen oxidoreductase, EC 1.14.13.-, 1.14.18.1
   H2O + dopamine + NAD(+) <=> H(+) + NADH(2-) + dioxygen + tyramine  (intracellular)
   Genes: NFIA_001930

7. 1,2-Benzenediol:oxygen oxidoreductase, EC 1.10.3.1, 1.14.18.1
   dioxygen + 2 L-tyrosine zwitterion <=> 2 L-dopa zwitterion  (intracellular)
   Genes: NFIA_001930

Subsystem: Isoquinoline alkaloid biosynthesis